AGORA2 Bifidobacterium animalis subsp animalis YL2: Vitamin B6 metabolism
Organism: Bifidobacterium animalis subsp animalis YL2
7 reactions and 8 genes.

reaction | equation | compartment | EC | gene rule | PMID
E4PD: Erythrose 4-phosphate dehydrogenase | D-Erythrose 4-phosphate + H2O + NAD+ <=> 4-Phospho-D-erythronate + 2 H+ + NADH | cytosol | 1.2.1.72 | Bifidobacterium_animalis_subsp_animalis_YL2__.RAST.CDS.1175 | -
PLPS: Pyridoxine biosynthesis glutamine amidotransferase | Glyceraldehyde 3-phosphate + L-glutamine + D-ribulose 5-phosphate(2-) => L-glutamate + 3 H2O + H+ + phosphate + Pyridoxal 5-phosphate | cytosol | 2.4.2.- | (Bifidobacterium_animalis_subsp_animalis_YL2__.RAST.CDS.939 or Bifidobacterium_animalis_subsp_animalis_YL2__.RAST.CDS.950) or (Bifidobacterium_animalis_subsp_animalis_YL2__.RAST.CDS.951 or Bifidobacterium_animalis_subsp_animalis_YL2__.RAST.CDS.940) | -
OHPBAT: O-Phospho-4-hydroxy-L-threonine:2-oxoglutarate aminotransferase | L-glutamate + 2-Oxo-3-hydroxy-4-phosphobutanoate <=> 2-Oxoglutarate + O-Phospho-4-hydroxy-L-threonine | cytosol | 2.6.1.52 | Bifidobacterium_animalis_subsp_animalis_YL2__.RAST.CDS.147 | -
4HTHRS: 4-Hydroxy-L-threonine synthase | H2O + O-Phospho-4-hydroxy-L-threonine => 4-Hydroxy-L-threonine + phosphate | cytosol | 4.2.3.1 | Bifidobacterium_animalis_subsp_animalis_YL2__.RAST.CDS.1583 | -
PYDAMK: Pyridoxamine Kinase | ATP + Pyridoxamine => ADP + H+ + Pyridoxamine 5-phosphate | cytosol | 2.7.1.35 | Bifidobacterium_animalis_subsp_animalis_YL2__.RAST.CDS.1276 | -
PYDXK: Pyridoxal Kinase | ATP + Pyridoxal => ADP + H+ + Pyridoxal 5-phosphate | cytosol | 2.7.1.35 | Bifidobacterium_animalis_subsp_animalis_YL2__.RAST.CDS.1276 | -
PYDXNK: Pyridoxine Kinase | ATP + Pyridoxine => ADP + H+ + Pyridoxine 5-phosphate | cytosol | 2.7.1.35 | Bifidobacterium_animalis_subsp_animalis_YL2__.RAST.CDS.1276 | -